Organism: Acer truncatum
Source: MapMan bin assignment (PLAZA 5.0)

Genes assigned to this bin (1):
- Atru.chr13.598

MapMan bin: Phytohormone action > gibberellin > biosynthesis > ent-kaurenoic acid oxidase
Identifier: 11.6.1.4
Parent bin: Phytohormone action > gibberellin > biosynthesis
